MapMan bin: RNA processing > RNA export > receptor-mediated nuclear transport > RNA Cap-Binding Complex (CBC) > component CBP80
Species: Manihot esculenta
Database: MapMan bin assignment (MapMan store resource 540)
Identifier: 16.3.1.3.1
Parent bin: RNA processing > RNA export > receptor-mediated nuclear transport > RNA Cap-Binding Complex (CBC)

Genes assigned to this bin (1):
- LOC110617234 (nuclear cap-binding protein subunit 1)
